One subsystem of KBase model GCF_000015145.1, a genome-scale metabolic model of Hyperthermus butylicus DSM 5456: 3 reactions and 2 genes.
The model file names no subsystems; reactions are grouped by the subsystem or pathway that their identifiers have in BiGG, VMH, KEGG or MetaCyc, so a group may be only a fragment of its pathway.

reaction | equation | compartment | EC | gene rule | PMID
1D-myo-Inositol 1-phosphate phosphohydrolase | H2O + Inositol 1-phosphate -> Phosphate + L-Inositol | cytosol | 3.1.3.25 | HBUT_RS04165 | -
myo-Inositol-1-phosphate synthase | Inositol 1-phosphate <-> D-glucose-6-phosphate | cytosol | - | HBUT_RS02585 | -
1D-myo-Inositol 4-phosphate phosphohydrolase | H2O + Inositol 4-phosphate -> Phosphate + L-Inositol | cytosol | 3.1.3.25 | HBUT_RS04165 | -

Subsystem: Inositol phosphate metabolism